Organism: Hathewaya histolytica NCTC503, genome GCF_901482605.1 (Clostridia); 11 of 11 orthologous groups of one pathway present.

- MurA, UDP-N-acetylglucosamine enolpyruvyl transferase (COG0766; EC 2.5.1.7): FGL08_RS10820 (WP_138210799.1, 419 aa), FGL08_RS12745 (WP_138211135.1, 418 aa)
  phosphoenolpyruvate + UDP-N-acetyl-alpha-D-glucosamine = UDP-N-acetyl-3-O-(1-carboxyvinyl)-alpha-D-glucosamine + phosphate
- MurB, UDP-N-acetylmuramate dehydrogenase (COG0812; 1.3.1.98): FGL08_RS02095 (WP_138209235.1, 305 aa)
  UDP-N-acetyl-alpha-D-muramate + NADP(+) = UDP-N-acetyl-3-O-(1-carboxyvinyl)-alpha-D-glucosamine + NADPH + H(+)
- MurC, UDP-N-acetylmuramate-alanine ligase (COG0773; EC 6.3.2.8): FGL08_RS12155 (WP_138211030.1, 457 aa)
  UDP-N-acetyl-alpha-D-muramate + L-alanine + ATP = UDP-N-acetyl-alpha-D-muramoyl-L-alanine + ADP + phosphate + H(+)
- MurD, UDP-N-acetylmuramoylalanine-D-glutamate ligase (COG0771; EC 6.3.2.9): FGL08_RS11960 (WP_138211000.1, 460 aa)
  UDP-N-acetyl-alpha-D-muramoyl-L-alanine + D-glutamate + ATP = UDP-N-acetyl-alpha-D-muramoyl-L-alanyl-D-glutamate + ADP + phosphate + H(+)
- MurE, UDP-N-acetylmuramyl tripeptide synthase (COG0769; EC 6.3.2.13): FGL08_RS05570 (WP_138209841.1, 486 aa), FGL08_RS10185 (WP_138210688.1, 452 aa)
  UDP-N-acetyl-alpha-D-muramoyl-L-alanyl-D-glutamate + meso-2,6-diaminopimelate + ATP = UDP-N-acetyl-alpha-D-muramoyl-L-alanyl-gamma-D-glutamyl-meso-2,6-diaminopimelate + ADP + phosphate + H(+)
- MurF, UDP-N-acetylmuramyl pentapeptide synthase (COG0770; EC 6.3.2.10): FGL08_RS05575 (WP_138209842.1, 462 aa)
  UDP-N-acetyl-alpha-D-muramoyl-L-alanyl-gamma-D-glutamyl-L-lysine + D-alanyl-D-alanine + ATP = UDP-N-acetyl-alpha-D-muramoyl-L-alanyl-gamma-D-glutamyl-L-lysyl-D-alanyl-D-alanine + ADP + phosphate + H(+)
- Rfe, UDP-N-acetylmuramyl pentapeptide phosphotransferase/UDP-N-acetylglucosamine-1-phosphate transferase (COG0472; EC 2.7.8.13): FGL08_RS05580 (WP_138209843.1, 317 aa), FGL08_RS10875 (WP_138210809.1, 341 aa)
  UDP-N-acetyl-alpha-D-muramoyl-L-alanyl-gamma-D-glutamyl-L-lysyl-D-alanyl-D-alanine + di-trans,octa-cis-undecaprenyl phosphate = Mur2Ac(oyl-L-Ala-gamma-D-Glu-L-Lys-D-Ala-D-Ala)-di-trans,octa-cis-undecaprenyl diphosphate + UMP
- MurG, UDP-N-acetylglucosamine:LPS N-acetylglucosamine transferase (COG0707; EC 2.4.1.227): FGL08_RS05250 (WP_138209779.1, 358 aa)
  Mur2Ac(oyl-L-Ala-gamma-D-Glu-L-Lys-D-Ala-D-Ala)-di-trans,octa-cis-undecaprenyl diphosphate + UDP-N-acetyl-alpha-D-glucosamine = beta-D-GlcNAc-(1->4)-Mur2Ac(oyl-L-Ala-gamma-D-Glu-L-Lys-D-Ala-D-Ala)-di-trans,octa-cis-undecaprenyl diphosphate + UDP + H(+)
- MurI, Glutamate racemase (COG0796; EC 5.1.1.3): FGL08_RS12260 (WP_138211048.1, 257 aa)
  L-glutamate = D-glutamate
- DdlA, D-alanine-D-alanine ligase (COG1181; EC 6.3.2.4): FGL08_RS10960 (WP_138210825.1, 343 aa)
  2 D-alanine + ATP = D-alanyl-D-alanine + ADP + phosphate + H(+)
- Alr, Alanine racemase (COG0787; EC 5.1.1.1): FGL08_RS02010 (WP_138209218.1, 386 aa)
  L-alanine = D-alanine

Pathway or system: Mureine biosynthesis.
